# RNA processing > organelle machinery > pre-mRNA splicing > plastidial RNA splicing > splicing factor (HPE1)

Organism: Fragaria vesca
Source: MapMan bin assignment (PLAZA 5.0)

Genes assigned to this bin (1):
- FvH4_4g34980

Identifier: 16.11.4.1.6
Parent bin: RNA processing > organelle machinery > pre-mRNA splicing > plastidial RNA splicing
